EMBL GEMs Ruegeria atlantica CECT 4292: genome-scale metabolic model of Ruegeria atlantica CECT 4292
Built automatically with CarveMe from the RefSeq genome (Machado et al. 2018, PMID 30192979).

The model has 1720 reactions, 1236 metabolites and 928 genes. Metabolites by compartment: cytosol 888, periplasm 197, extracellular space 151.
The model file names no subsystems; reactions are grouped by the subsystem or pathway that their identifiers have in BiGG, VMH, KEGG or MetaCyc, so a group may be only a fragment of its pathway.

Subsystems (reactions, genes):
- Exchange and demand reactions: 153, 0
- Cofactor and Prosthetic Group Biosynthesis: 136, 112
- Cell Envelope Biosynthesis: 123, 45
- Transport, Inner Membrane: 118, 75
- Glycerophospholipid metabolism: 117, 19
- Alternate Carbon Metabolism: 107, 100
- Nucleotide Salvage Pathway: 93, 50
- Transport, Outer Membrane Porin: 77, 5
- Transport: 71, 88
- Membrane Lipid Metabolism: 56, 36
- Inorganic Ion Transport and Metabolism: 33, 26
- Arginine and proline metabolism: 32, 33
- Murein Recycling: 28, 22
- Transport, extracellular: 26, 15
- Reactions with no subsystem: 22, 15
- Purine and Pyrimidine Biosynthesis: 20, 21
- Tyrosine, Tryptophan, and Phenylalanine Metabolism: 20, 31
- Oxidative Phosphorylation: 19, 24
- Glycolysis / Gluconeogenesis: 19, 21
- Lysine metabolism: 17, 11
- Methionine Metabolism: 17, 11
- Transport, Outer Membrane: 16, 6
- Histidine metabolism: 16, 18
- Valine, leucine, and isoleucine metabolism: 15, 20
- PHAs Metabolism: 14, 1
- Pyruvate metabolism: 13, 16
- Murein Biosynthesis: 12, 8
- Threonine and Lysine Metabolism: 12, 15
- Pentose phosphate pathway: 12, 11
- Folate Metabolism: 12, 14
- Aromatic Compounds Degradation, B Ketoadipate pathway: 11, 8
- Cysteine Metabolism: 11, 14
- Amino acids and related molecules: 11, 8
- Lipopolysaccharide Biosynthesis / Recycling: 11, 10
- Carbohydrates and related molecules: 10, 5
- Membrane Metabolism: 10, 1
- Citric Acid Cycle: 9, 10
- Glycine and Serine Metabolism: 9, 10
- 4 hydroxyphenylacetate catabolism: 8, 7
- Vitamins and Cofactor Biosynthesis: 7, 6
- Nitrogen metabolism: 7, 14
- Anaplerotic Reactions: 7, 8
- Tyrosine metabolism: 6, 7
- Nucleotides and nucleic acids: 6, 5
- Aromatic Compound degradation: 6, 5
- Lipids: 6, 3
- Butanoate metabolism: 6, 4
- Amino Acid Metabolism: 5, 5
- Polyprenyl Metabolism: 5, 2
- Central Metabolism: 5, 8
- Glutamate metabolism: 5, 7
- NAD Metabolism: 5, 5
- Alanine and Aspartate Metabolism: 4, 10
- Methylglyoxal Metabolism: 4, 5
- Fatty acid synthesis: 4, 2
- Glycine, serine, alanine, and threonine metabolism: 4, 4
- Fatty Acid Degradation: 3, 4
- Riboflavin metabolism: 3, 4
- Nucleotide Metabolism: 3, 3
- TCA cycle: 3, 4
- Glycerolipid metabolism: 3, 5
- Other Amino Acid Metabolism: 3, 6
- Pyrimidine catabolism: 3, 3
- Valine, leucine and isoleucine degradation: 3, 2
- Fatty acid activation: 3, 5
- Fatty Acid Metabolism: 3, 0
- Fructose and mannose metabolism: 3, 4
- Phosphate and sulfur: 3, 1
- Membrane bioenergetics: 3, 1
- Putative Transporters: 3, 0
- Glyoxylate and dicarboxylate metabolism: 3, 6
- Propanoate metabolism: 2, 3
- Nucleotides: 2, 2
- Redox Metabolism: 2, 3
- Sulfur metabolism: 2, 2
- Glycine, serine and threonine metabolism: 2, 2
- Alternate Carbon and Nitrogen source, Amines and Polyamines Metabolism: 2, 3
- Aromatic Compounds Degradation, Toluene Pathway: 2, 2
- cyanophycin metabolism: 2, 2
- Folate biosynthesis: 2, 1
- Galactose metabolism: 2, 0
- Glyoxylate Metabolism: 2, 4
- Glutathione metabolism: 2, 3
- Biomass and maintenance functions: 2, 3
- Gluconeogenesis: 2, 1
- Respiration: 2, 1
- Pentose and glucuronate interconversions: 2, 1
- Benzoate degradation: 1, 2
- Purine metabolism (De novo): 1, 2
- IMP Biosynthesis: 1, 2
- Stickland Reaction: 1, 1
- Tetrahydrobiopterin: 1, 0
- Methane metabolism: 1, 4
- Wood Ljungadhl Pathway: 1, 1
- Glycolysis: 1, 0
- One carbon pool by folate: 1, 5
- Purine metabolism: 1, 1
- Terpenoid backbone biosynthesis: 1, 1
- Fatty acid elongation: 1, 2
- Channel-type facilitator: 1, 5
- Starch and sucrose metabolism: 1, 1
- Photosynthesis: 1, 1
- Inositol phosphate metabolism: 1, 2
- 1 2 Propanediol Catabolism: 1, 1
- Inositol Metabolism: 1, 1
- Other: 1, 0
- Aromatic Acid Breakdown: 1, 1
- Homogentisate Pathway: 1, 1
- Vitamin B6 metabolism: 1, 1
- Pyridoxine Metabolism: 1, 1
- Secondary transporters: 1, 0
- Alanine, aspartate and glutamate metabolism: 1, 2
- Oxidoreduction of electron transfer metabolites: 1, 1
- SUCC transport: 1, 1
- Sulfur Cysteine and methionine metabolism: 1, 0
- Cofactor and Prosthetic Group Metabolism: 1, 2
- ATP-driven transport: 1, 5
- Pyrimidine metabolism: 1, 1
- Thiamine metabolism: 1, 1
- Tryptophan metabolism: 1, 7
- UREA CYCLE: 1, 3
- Transport, ABC system: 1, 5

Biomass reaction Biomass reaction: 0.000215957 10-Formyltetrahydrofolate + 0.497466 L-Alanine + 0.000215957 S-Adenosyl-L-methionine + 0.286451 L-Arginine + 0.233442 L-Asparagine + 0.233442 L-Aspartate + 52.4155 ATP + 0.00504062 Calcium + 0.00504062 Chloride + 0.000557809 Coenzyme A + 9.68419e-05 Co2+ + 0.129292 CTP + 0.000686609 Cu2+ + 0.0886878 L-Cysteine + 0.0253397 DATP + 0.0261638 DCTP + 0.0261638 DGTP + 0.0253397 DTTP + 0.000215957 Flavin adenine dinucleotide oxidized + 0.00650293 Fe2+ + 0.00756142 Fe3+ + 0.254849 L-Glutamine + 0.254849 L-Glutamate + 0.59329 Glycine + 0.208303 GTP + 47.0666 H2O + 0.0917461 L-Histidine + 0.281354 L-Isoleucine + 0.189029 Potassium + 0.436303 L-Leucine + 0.332324 L-Lysine + 0.148832 L-Methionine + 0.00840103 Magnesium + 0.000215957 5,10-Methylenetetrahydrofolate + 0.000669178 Mn2+ + 9.68419e-05 Menaquinol 8 + 0.00177318 Nicotinamide adenine dinucleotide + 0.000432883 Nicotinamide adenine dinucleotide phosphate + 0.179414 L-Phenylalanine + 0.214074 L-Proline + 0.000215957 Pyridoxal 5'-phosphate + 0.000215957 Riboflavin + 0.208977 L-Serine + 0.004201 Sulfate + 0.000215957 5,6,7,8-Tetrahydrofolate + 0.000215957 Thiamine diphosphate + 0.245675 L-Threonine + 0.0550478 L-Tryptophan + 0.133541 L-Tyrosine + 0.0968419 Undecaprenyl-diphospho-N-acetylmuramoyl-(N-acetylglucosamine)-L-ala-D-glu-meso-2,6-diaminopimeloyl-D-ala-D-ala + 0.139553 UTP + 0.409798 L-Valine + 0.000330231 Zinc => 52.2462 ADP + 52.2462 H+ + 52.242 Phosphate + 0.749462 Diphosphate